One subsystem of 2763659.3 (emmamglass/ProbioticsAndWomensHealth), a genome-scale metabolic model of Fumia xinanensis: 6 reactions and 12 genes.
The model file names no subsystems; reactions are grouped by the subsystem or pathway that their identifiers have in BiGG, VMH, KEGG or MetaCyc, so a group may be only a fragment of its pathway.
Gene identifiers with a prefix, such as mae:Maeo_0421, appear to be sequence matches in KEGG and can belong to other species.

reaction | equation | compartment | EC | gene rule | PMID
ATP:carbamate phosphotransferase | Carbamate + ATP <=> ADP + Carbamoylphosphate | cytosol | 2.7.2.2 | mae:Maeo_0421 or rch:RUM_18730 or taa:NMY3_02481 or rus:RBI_II00014 or hsd:SD1D_2377 or haxi:HAALTHF_04080n or drs:DEHRE_04275 | -
Hydroxylamine Reductase (Nadh) | Hydroxylamine + NADH + 2 H+ => H2O + NAD + NH3 | cytosol | 1.7.1.10, 1.7.99.1 | cle:Clole_1194 or rgn:RGna_09195 | -
Nitrile aminohydrolase | R-CN + 2 H2O <=> Carboxylic acid + NH3 | cytosol | 3.5.5.1, 3.5.5.2, 3.5.5.5 | gms:SOIL9_79060 | -
ammonium-hydroxide:NADP+ oxidoreductase | Nitrite + 3 NADH + 4 H+ => NH4OH + H2O + 3 NAD | cytosol | 1.7.1.4 | phx:KGNDJEFE_00545 or daf:Desaf_3076 | -
Ammonia:ferredoxin oxidoreductase | 2 H2O + NH3 + 6 Oxidizedferredoxin <=> 7 H+ + Nitrite + 6 Reducedferredoxin | cytosol | 1.7.7.1 | - | -
reduced ferredoxin:dinitrogen oxidoreductase (ATP-hydrolysing) | N2 + 16 H2O + 16 ATP + 8 Reducedferredoxin <=> 16 ADP + 16 Phosphate + 2 NH3 + 6 H+ + 8 Oxidizedferredoxin + H2 | cytosol | 1.18.6.1 | - | -

Subsystem: Nitrogen metabolism